Organism: Stappia taiwanensis. Proteins placed by automatic annotation (unreviewed entries).

Sub-pathway: dimethylallyl diphosphate from (2E)-4-hydroxy-3-methylbutenyl diphosphate
Step 1 of 1: 4-hydroxy-3-methylbut-2-enyl diphosphate reductase (EC 1.17.7.4). Genes: ispH (H1W37_10045, A0A838XY87)
  isopentenyl diphosphate + 2 oxidized [2Fe-2S]-[ferredoxin] + H2O = (2E)-4-hydroxy-3-methylbut-2-enyl diphosphate + 2 reduced [2Fe-2S]-[ferredoxin] + 2 H(+) [RHEA:24488]
  dimethylallyl diphosphate + 2 oxidized [2Fe-2S]-[ferredoxin] + H2O = (2E)-4-hydroxy-3-methylbut-2-enyl diphosphate + 2 reduced [2Fe-2S]-[ferredoxin] + 2 H(+) [RHEA:24825]

Pathway: dimethylallyl diphosphate biosynthesis (isoprenoid biosynthesis) in Stappia taiwanensis.
